AGORA2 Clostridium fimetarium DSM 9179: Beta-alanine metabolism
Organism: Clostridium fimetarium DSM 9179
4 reactions and 1 gene.

1. Aminobutyraldehyde Dehydrogenase (ABUTD), EC 1.2.1.-, 1.2.1.19, 1.2.1.3
   4-Aminobutanal + H2O + NAD+ => 4-Aminobutanoate + 2 H+ + NADH  (cytosol)
   Genes: BMY18_RS14575
   Rhea 19108; KEGG R02549; MetaNetX MNXR95191

2. 4-Aminobutyraldehyde:nad[c]+ oxidoreductase (ABUTR), EC 1.2.1.3
   4-Aminobutanal + H2O + NADP+ <=> 4-Aminobutanoate + 2 H+ + NADPH  (cytosol)
   Genes: BMY18_RS14575
   MetaNetX MNXR14923

3. Aspartate 1-Decarboxylase (ASP1DC), EC 4.1.1.11, 4.1.1.15
   L-aspartate + H+ => beta-alanine + CO2  (cytosol)
   Rhea 19500; KEGG R00489; MetaNetX MNXR96077

4. Beta-Aminopropion Aldehyde:NAD+ Oxidoreductase (BAMPPALDOX)
   beta-Aminopropion aldehyde + H2O + NAD+ => beta-alanine + 2 H+ + NADH  (cytosol)
   Genes: BMY18_RS14575
   MetaNetX MNXR95891